Aqcoe1G438900 targets
Aquilegia coerulea, PlantRegMap

Method: promoter scan with the factor's binding motif, no further support

Genes with the motif in their promoter (265):
Aqcoe0009s0019 Aqcoe0009s0020 Aqcoe0017s0005 Aqcoe0075s0002 Aqcoe0115s0002 Aqcoe1138s0001 Aqcoe1919s0002 Aqcoe1G007200 Aqcoe1G015400 Aqcoe1G031000 Aqcoe1G031100 Aqcoe1G032600 Aqcoe1G039400 Aqcoe1G040100 Aqcoe1G084100 Aqcoe1G094300 Aqcoe1G103200 Aqcoe1G115300 Aqcoe1G121800 Aqcoe1G138100 Aqcoe1G146500 Aqcoe1G180600 Aqcoe1G193900 Aqcoe1G194000 Aqcoe1G200700
Aqcoe1G210800 Aqcoe1G212300 Aqcoe1G222400 Aqcoe1G227300 Aqcoe1G236500 Aqcoe1G258200 Aqcoe1G285000 Aqcoe1G321500 Aqcoe1G340200 Aqcoe1G345600 Aqcoe1G353300 Aqcoe1G353600 Aqcoe1G367900 Aqcoe1G378000 Aqcoe1G382400 Aqcoe1G388900 Aqcoe1G404800 Aqcoe1G405700 Aqcoe1G409200 Aqcoe1G428100 Aqcoe1G441700 Aqcoe1G467700 Aqcoe1G473500 Aqcoe1G484100 Aqcoe1G491500
Aqcoe2G005400 Aqcoe2G026800 Aqcoe2G039500 Aqcoe2G043500 Aqcoe2G070500 Aqcoe2G074400 Aqcoe2G084700 Aqcoe2G086200 Aqcoe2G097400 Aqcoe2G133700 Aqcoe2G136400 Aqcoe2G169600 Aqcoe2G219900 Aqcoe2G222100 Aqcoe2G230800 Aqcoe2G249900 Aqcoe2G256900 Aqcoe2G268100 Aqcoe2G270800 Aqcoe2G296100 Aqcoe2G310100 Aqcoe2G311500 Aqcoe2G315400 Aqcoe2G317100 Aqcoe2G327900
Aqcoe2G333100 Aqcoe2G337700 Aqcoe2G342700 Aqcoe2G355800 Aqcoe2G373800 Aqcoe2G373900 Aqcoe2G374100 Aqcoe2G395700 Aqcoe2G395900 Aqcoe2G399300 Aqcoe2G410200 Aqcoe2G410300 Aqcoe2G424900 Aqcoe2G425000 Aqcoe2G427200 Aqcoe3G008500 Aqcoe3G025300 Aqcoe3G042900 Aqcoe3G085100 Aqcoe3G095500 Aqcoe3G115700 Aqcoe3G119000 Aqcoe3G135000 Aqcoe3G138800 Aqcoe3G138900
Aqcoe3G149600 Aqcoe3G150600 Aqcoe3G157200 Aqcoe3G160900 Aqcoe3G163800 Aqcoe3G185300 Aqcoe3G191200 Aqcoe3G194200 Aqcoe3G207100 Aqcoe3G213300 Aqcoe3G224300 Aqcoe3G225000 Aqcoe3G225100 Aqcoe3G229400 Aqcoe3G238400 Aqcoe3G239600 Aqcoe3G252500 Aqcoe3G259600 Aqcoe3G260400 Aqcoe3G263400 Aqcoe3G268000 Aqcoe3G274900 Aqcoe3G297100 Aqcoe3G317800 Aqcoe3G322800
Aqcoe3G332600 Aqcoe3G342900 Aqcoe3G348800 Aqcoe3G348900 Aqcoe3G355700 Aqcoe3G365400 Aqcoe3G393500 Aqcoe3G411900 Aqcoe3G443600 Aqcoe4G018500 Aqcoe4G043000 Aqcoe4G053200 Aqcoe4G058400 Aqcoe4G073100 Aqcoe4G079700 Aqcoe4G081500 Aqcoe4G122400 Aqcoe4G139100 Aqcoe4G141000 Aqcoe4G154900 Aqcoe4G180400 Aqcoe4G206100 Aqcoe4G213500 Aqcoe4G248600 Aqcoe4G256000
Aqcoe4G256300 Aqcoe4G264500 Aqcoe4G282100 Aqcoe4G311900 Aqcoe5G010500 Aqcoe5G030000 Aqcoe5G042400 Aqcoe5G042500 Aqcoe5G053400 Aqcoe5G054100 Aqcoe5G057800 Aqcoe5G067800 Aqcoe5G072200 Aqcoe5G073500 Aqcoe5G081000 Aqcoe5G095500 Aqcoe5G099600 Aqcoe5G100400 Aqcoe5G123900 Aqcoe5G126000 Aqcoe5G127900 Aqcoe5G132700 Aqcoe5G170500 Aqcoe5G182000 Aqcoe5G187400
Aqcoe5G200500 Aqcoe5G206700 Aqcoe5G206800 Aqcoe5G216200 Aqcoe5G219500 Aqcoe5G225300 Aqcoe5G227100 Aqcoe5G231100 Aqcoe5G257600 Aqcoe5G265600 Aqcoe5G288500 Aqcoe5G307600 Aqcoe5G316500 Aqcoe5G317400 Aqcoe5G329200 Aqcoe5G329700 Aqcoe5G338000 Aqcoe5G384000 Aqcoe5G392000 Aqcoe5G425100 Aqcoe5G439400 Aqcoe5G455000 Aqcoe5G472800 Aqcoe5G473900 Aqcoe6G005800
Aqcoe6G019300 Aqcoe6G024500 Aqcoe6G024600 Aqcoe6G029800 Aqcoe6G034400 Aqcoe6G042700 Aqcoe6G042800 Aqcoe6G044100 Aqcoe6G054700 Aqcoe6G058700 Aqcoe6G062200 Aqcoe6G074000 Aqcoe6G085900 Aqcoe6G087500 Aqcoe6G108400 Aqcoe6G128000 Aqcoe6G138600 Aqcoe6G150100 Aqcoe6G155000 Aqcoe6G162000 Aqcoe6G178400 Aqcoe6G186900 Aqcoe6G195600 Aqcoe6G208000 Aqcoe6G211200
Aqcoe6G224300 Aqcoe6G232400 Aqcoe6G242800 Aqcoe6G259100 Aqcoe6G262400 Aqcoe6G263200 Aqcoe6G288800 Aqcoe6G290300 Aqcoe7G013700 Aqcoe7G030900 Aqcoe7G066800 Aqcoe7G082500 Aqcoe7G084900 Aqcoe7G108000 Aqcoe7G108100 Aqcoe7G115700 Aqcoe7G117100 Aqcoe7G139900 Aqcoe7G152000 Aqcoe7G206500 Aqcoe7G211200 Aqcoe7G224600 Aqcoe7G226000 Aqcoe7G240600 Aqcoe7G243200
Aqcoe7G256800 Aqcoe7G281600 Aqcoe7G292500 Aqcoe7G303400 Aqcoe7G322200 Aqcoe7G333200 Aqcoe7G343900 Aqcoe7G352900 Aqcoe7G355300 Aqcoe7G368700 Aqcoe7G374600 Aqcoe7G379800 Aqcoe7G400800 Aqcoe7G402600 Aqcoe7G411500
